Organism: Cryptococcus floricola. Proteins placed by automatic annotation (unreviewed entries).

Sub-pathway: L-threonine from L-aspartate
Step 2 of 5: aspartate-semialdehyde dehydrogenase (EC 1.2.1.11). Genes: B9479_003327 (A0A5D3AYK5)
  L-aspartate 4-semialdehyde + phosphate + NADP(+) = 4-phospho-L-aspartate + NADPH + H(+) [RHEA:24284]
Step 3 of 5: homoserine dehydrogenase (EC 1.1.1.3). Genes: B9479_003298 (A0A5D3AXG0)
  L-homoserine + NADP(+) = L-aspartate 4-semialdehyde + NADPH + H(+) [RHEA:15761]
Step 4 of 5: homoserine kinase (EC 2.7.1.39). Genes: B9479_002223 (A0A5D3B220)
  L-homoserine + ATP = O-phospho-L-homoserine + ADP + H(+) [RHEA:13985]
Step 5 of 5: threonine synthase (EC 4.2.3.1). Genes: B9479_004577 (A0A5D3AWT4)
  O-phospho-L-homoserine + H2O = L-threonine + phosphate [RHEA:10840]

Pathway: L-threonine biosynthesis (amino-acid biosynthesis) in Cryptococcus floricola.
